Pathway: Sulfoquinovose metabolism - Phyllobacterium pellucidum
KEGG pathway pped00566
Organism: Phyllobacterium pellucidum (Prokaryotes > Bacteria > Alphaproteobacteria > Phyllobacterium)
Genes are placed on KEGG's reference pathway by orthology. The organism may not use every step.
Only part of this genome's gene assignments is listed here.

## Reactions
(2R)-3-Sulfolactate <=> 3-Sulfopyruvate. (2R)-3-Sulfolactate + NAD+ <=> 3-Sulfopyruvate + NADH + H+ (R07136, EC 1.1.1.37). Catalysed by malate dehydrogenase: mdh (LLE51_002265).
